Organism: Brassica napus
Source: MapMan bin assignment (PLAZA 5.0)

Genes assigned to this bin (4):
A08p37490, A09p68450, C08p00400, C08p53070

MapMan bin: Protein modification > phosphorylation > protein kinase (WEE)
Identifier: 18.4.19
Parent bin: Protein modification > phosphorylation
